L-asparagine biosynthesis in Furnarius figulus

Class: Amino-acid biosynthesis. Proteins placed by automatic annotation (unreviewed entries).

Sub-pathway: L-asparagine from L-aspartate (L-Gln route)
Step 1 of 1: asparagine synthase (glutamine-hydrolyzing) (EC 6.3.5.4). Genes: Asns (FURFIG_R11400, A0A7K5B539)
  L-aspartate + L-glutamine + ATP + H2O = L-asparagine + L-glutamate + AMP + diphosphate + H(+) [RHEA:12228]
